beta-Lactam resistance - Cellulomonas gilvus
KEGG pathway cga01501
Organism: Cellulomonas gilvus (Prokaryotes > Bacteria > Actinomycetota > Cellulomonas)
Derived from the reference map by orthology, which does not show that the pathway is active here.
Only part of this genome's gene assignments is listed here.
Class: Human Diseases > Drug resistance: antimicrobial

## Interactions and regulation (reference wiring, genes placed by orthology)
  beta-Lactam antibiotics inhibits Celgi_2000 [ftsI].

## Genes
  Celgi_2156: glycoside hydrolase family 3 domain protein [K01207; EC 3.2.1.52]
  Celgi_2000: penicillin-binding protein transpeptidase [K03587; EC 3.4.16.4]
